Biotin biosynthesis in Yersinia ruckeri

Class: Cofactor biosynthesis. Proteins placed by automatic annotation (unreviewed entries).

Sub-pathway: 7,8-diaminononanoate from 8-amino-7-oxononanoate (SAM route)
Step 1 of 1: adenosylmethionine--8-amino-7-oxononanoate transaminase (EC 2.6.1.62). Genes: bioA (NCTC10476_00914, A0A085U4G9)
  (8S)-8-amino-7-oxononanoate + S-adenosyl-L-methionine = S-adenosyl-4-methylsulfanyl-2-oxobutanoate + (7R,8S)-7,8-diammoniononanoate [RHEA:16861]

Sub-pathway: biotin from 7,8-diaminononanoate
Step 1 of 2: dethiobiotin synthase (EC 6.3.3.3). Genes: bioD1 (NCTC10476_00910, A0A085U4G5), bioD2 (NCTC10476_00353, A0A085U7J5)
  (7R,8S)-7,8-diammoniononanoate + CO2 + ATP = (4R,5S)-dethiobiotin + ADP + phosphate + 3 H(+) [RHEA:15805]
Step 2 of 2: biotin synthase (EC 2.8.1.6). Genes: bioB (NCTC10476_00913, A0A085U4G8)
  (4R,5S)-dethiobiotin + (sulfur carrier)-SH + 2 reduced [2Fe-2S]-[ferredoxin] + 2 S-adenosyl-L-methionine = (sulfur carrier)-H + biotin + 2 5'-deoxyadenosine + 2 L-methionine + 2 oxidized [2Fe-2S]-[ferredoxin] [RHEA:22060]

Not placed at a step:
Member: enoyl-[acyl-carrier-protein] reductase (NADH) (EC 1.3.1.9). Genes: fabI (NCTC10476_00270, A0A085U7S9)
  a 2,3-saturated acyl-[ACP] + NAD(+) = a (2E)-enoyl-[ACP] + NADH + H(+) [RHEA:10240]
Member: malonyl-[acyl-carrier protein] O-methyltransferase (EC 2.1.1.197). Genes: bioC_2 (NCTC10476_00911, A0A0A5FPP4)
  malonyl-[ACP] + S-adenosyl-L-methionine = malonyl-[ACP] methyl ester + S-adenosyl-L-homocysteine [RHEA:17105]
Member: 8-amino-7-oxononanoate synthase (EC 2.3.1.47). Genes: bioF (NCTC10476_00912, A0A085U4G7)
  6-carboxyhexanoyl-[ACP] + L-alanine + H(+) = (8S)-8-amino-7-oxononanoate + holo-[ACP] + CO2 [RHEA:42288]
Member: pimeloyl-[acyl-carrier protein] methyl ester esterase (EC 3.1.1.85). Genes: bioH (NCTC10476_01914, A0A085U733)
  6-carboxyhexanoyl-[ACP] methyl ester + H2O = 6-carboxyhexanoyl-[ACP] + methanol + H(+) [RHEA:42700]
